AMP biosynthesis via de novo pathway in Caldicellulosiruptor changbaiensis

Class: Purine metabolism. Proteins placed by automatic annotation (unreviewed entries).

Sub-pathway: AMP from IMP
Step 1 of 2: adenylosuccinate synthase (EC 6.3.4.4). Genes: purA (ELD05_13660, A0A3T0D8S5)
  IMP + L-aspartate + GTP = N(6)-(1,2-dicarboxyethyl)-AMP + GDP + phosphate + 2 H(+) [RHEA:15753]
Step 2 of 2: adenylosuccinate lyase (EC 4.3.2.2). Genes: ELD05_08540 (A0A3T0D6N8)
  (2S)-2-[5-amino-1-(5-phospho-beta-D-ribosyl)imidazole-4-carboxamido]succinate = 5-amino-1-(5-phospho-beta-D-ribosyl)imidazole-4-carboxamide + fumarate [RHEA:23920]
  N(6)-(1,2-dicarboxyethyl)-AMP = fumarate + AMP [RHEA:16853]
